One subsystem of Gemmobacter-aquarius (paromita98/RECONSTRUCTION-OF-GENOME-SCALE-METABOLIC-MODEL), a genome-scale metabolic model of Paragemmobacter aquarius: 13 reactions and 9 genes.

1. Pyridoxamine-5'-phosphate:oxygen oxidoreductase (deaminating), EC 1.4.3.5
   H2O + O2 + Pyridoxamine phosphate → H2O2 + NH3 + Pyridoxal phosphate  (cytosol)
   Genes: NZ_CP028918_1_1546030_1546626

2. pyridoxine 5'-phosphate oxidase (anaerboic, EC 1.4.3.5
   NAD + Pyridoxine phosphate ⇌ H+ + NADH + Pyridoxal phosphate  (cytosol)
   Genes: NZ_CP028918_1_1546030_1546626

3. Pyridoxamine:oxygen oxidoreductase (deaminating), EC 1.4.3.5
   H2O + O2 + PM → H2O2 + NH3 + Pyridoxal  (cytosol)
   Genes: NZ_CP028918_1_1546030_1546626

4. Pyridoxine:oxygen oxidoreductase (deaminating), EC 1.4.3.5
   O2 + Pyridoxol → H2O2 + Pyridoxal  (cytosol)
   Genes: NZ_CP028918_1_1546030_1546626

5. D-erythrose 4-phosphate:NAD+ oxidoreductase, EC 1.2.1.72
   H2O + NAD + D-Erythrose4-phosphate ⇌ 2 H+ + NADH + 4-Phosphoerythronate  (cytosol)
   Genes: NZ_CP028918_1_1634859_1633858 or NZ_CP028918_1_1636116_1635121 or NZ_CP028918_1_191652_190681 or NZ_CP028918_1_2988069_2987080

6. 4-phospho-D-erythronate:NAD+ 2-oxidoreductase, EC 1.1.1.290
   NAD + 4-Phosphoerythronate ⇌ H+ + NADH + 2-Oxo-3-hydroxy-4-phosphobutanoate  (cytosol)

7. O-Phospho-4-hydroxy-L-threonine:2-oxoglutarate aminotransferase, EC 2.6.1.52
   2-Oxoglutarate + 4-(Phosphonooxy)-threonine ⇌ L-Glutamate + 2-Oxo-3-hydroxy-4-phosphobutanoate  (cytosol)

8. 3-Phosphoserine:2-oxoglutarate aminotransferase, EC 2.6.1.52
   2-Oxoglutarate + phosphoserine ⇌ L-Glutamate + 3-Phosphonooxypyruvate  (cytosol)

9. 1-Deoxy-D-xylulose-5-phosphate pyruvate-lyase (carboxylating), EC 2.2.1.7, 4.1.3.37
   H+ + Pyruvate + Glyceraldehyde3-phosphate → CO2 + 1-deoxy-D-xylulose5-phosphate  (cytosol)
   Genes: NZ_CP028918_1_1148040_1149923 or NZ_CP028918_1_3523570_3525453

10. pyridoxine 5'-phosphate synthase, EC 2.6.99.2
   1-deoxy-D-xylulose5-phosphate + 3-Amino-2-oxopropyl phosphate → 2 H2O + Phosphate + H+ + Pyridoxine phosphate  (cytosol)
   Genes: NZ_CP028918_1_2928930_2928205

11. Pyridoxine 5-phosphate:oxygen oxidoreductase (deaminating), EC 1.4.3.5
   O2 + Pyridoxine phosphate → H2O2 + Pyridoxal phosphate  (cytosol)
   Genes: NZ_CP028918_1_1546030_1546626

12. NAD-dependent threonine 4-phosphate dehydrogenase, EC 1.1.1.262
   NAD + 4-(Phosphonooxy)-threonine ⇌ H+ + NADH + 2-Amino-3-oxo-4-phosphonooxybutyrate  (cytosol)
   Genes: NZ_CP028918_1_1872912_1873865

13. 4-(phosphonooxy)threonine:NAD oxidoreductase, EC 1.1.1.262
   NAD + 4-(Phosphonooxy)-threonine → CO2 + NADH + 3-Amino-2-oxopropyl phosphate  (cytosol)
   Genes: NZ_CP028918_1_1872912_1873865

Genes: NZ_CP028918_1_1546030_1546626, NZ_CP028918_1_1634859_1633858, NZ_CP028918_1_1636116_1635121, NZ_CP028918_1_191652_190681, NZ_CP028918_1_2988069_2987080, NZ_CP028918_1_1148040_1149923, NZ_CP028918_1_3523570_3525453, NZ_CP028918_1_1872912_1873865, NZ_CP028918_1_2928930_2928205

Subsystem: pyridoxal 5'-phosphate biosynthesis I